Organism: Chroicocephalus maculipennis. Proteins placed by automatic annotation (unreviewed entries).

Sub-pathway: acetoacetate and fumarate from L-phenylalanine
Step 1 of 6: phenylalanine 4-monooxygenase (EC 1.14.16.1). Genes: Pah (CHRMAC_R05263, A0A7K5NRF8)
  (6R)-L-erythro-5,6,7,8-tetrahydrobiopterin + L-phenylalanine + O2 = (4aS,6R)-4a-hydroxy-L-erythro-5,6,7,8-tetrahydrobiopterin + L-tyrosine [RHEA:20273]
Step 2 of 6: tyrosine transaminase (EC 2.6.1.5); aromatic-amino-acid transaminase (EC 2.6.1.57). Genes: Tat (CHRMAC_R02111, A0A7K5NQ73)
  L-tyrosine + 2-oxoglutarate = 3-(4-hydroxyphenyl)pyruvate + L-glutamate [RHEA:15093]
Step 4 of 6: homogentisate 1,2-dioxygenase (EC 1.13.11.5). Genes: Hgd (CHRMAC_R12220, A0A7K5NCI0)
  homogentisate + O2 = 4-maleylacetoacetate + H(+) [RHEA:15449]
Step 5 of 6: maleylacetoacetate isomerase (EC 5.2.1.2); glutathione transferase (EC 2.5.1.18). Genes: Gstz1 (CHRMAC_R04940, A0A7K5N2X7)
  4-maleylacetoacetate = 4-fumarylacetoacetate [RHEA:14817]
  RX + glutathione = an S-substituted glutathione + a halide anion + H(+) [RHEA:16437]
Step 6 of 6: fumarylacetoacetase (EC 3.7.1.2). Genes: Fah (CHRMAC_R09008, A0A7K5N5R0)
  4-fumarylacetoacetate + H2O = acetoacetate + fumarate + H(+) [RHEA:10244]

Pathway: L-phenylalanine degradation (amino-acid degradation) in Chroicocephalus maculipennis.
